# Flagellar assembly - Methylorubrum extorquens DM4
KEGG pathway mdi02040
Organism: Methylorubrum extorquens DM4 (Prokaryotes > Bacteria > Alphaproteobacteria > Methylorubrum)
The steps and any description are KEGG's general ones. This genome's genes are matched to them by orthology.
Class: Cellular Processes > Cell motility

Genes:
  fliE (METDI0599): Flagellar hook-basal body complex protein FliE [K02408]
  fliE (METDI3339): Flagellar hook-basal body complex protein FliE [K02408]
  fliF (METDI0608): Flagellar M-ring protein FliF [K02409]
  fliF (METDI5087): flagellar biosynthesis; basal-body MS(membrane and supramembrane)-ring and collar protein [K02409]
  fliG (METDI0618): flagellar motor switch protein FliG [K02410]
  fliG (METDI5086): Flagellar motor switch protein [K02410]
  METDI5085: Putative flagellar assembly protein FliH [K02411]
  fliI (METDI0663): flagellum-specific ATP synthase [K02412; EC 7.4.2.8]
  fliI (METDI0960): flagellum-specific ATP synthase [K02412; EC 7.4.2.8]
  METDI0959: conserved hypothetical protein, putative flagellar fliJ protein [K02413]
  METDI5090: putative flagellar hook length determination protein [K02414]
  fliL (METDI0605): Flagellar basal body-associated protein FliL [K02415]
  fliL (METDI3825): Flagellar fliL protein [K02415]
  fliM (METDI0622): Flagellar motor switch protein FliM [K02416]
  fliM (METDI3826): flagellar motor switch protein FliM [K02416]
  fliN (METDI0619): flagellar motor switch protein fliN [K02417]
  fliY (METDI5084): flagellar motor switch protein [K02417]
  METDI5213: putative flagellar motor switch protein FliN [K02417]
  METDI3342: conserved hypothetical protein [K02418]
  fliP (METDI0498): flagellar biosynthesis protein FliP [K02419]
  fliP (METDI0606): flagellar biosynthesis protein FliP [K02419]
  METDI0670: Putative outer proteins translocation protein S [K02420]
  fliQ (METDI3338): flagellar biosynthesis [K02420]
  fliR (METDI0672): Flagellar biosynthesis protein FliR [K02421]
  fliR (METDI3337): flagellar biosynthetic protein FliR [K02421]
  flhA (METDI0671): flagellar export protein FlhA [K02400]
  flhA (METDI0955): Flagellar biosynthesis protein [K02400]
  flhB (METDI0617): Flagellar biosynthetic protein flhB [K02401]
  flhB (METDI3336): flagellar biosynthetic protein flhB [K02401]
  flgA (METDI0601): Flagella basal body p ring formation protein FlgA [K02386]
  flgA (METDI3822): Flageller protein FlgA [K02386]
  flgB (METDI0597): Flagellar basal-body rod protein flgB [K02387]
  flgB (METDI3341): flagellar basal-body rod protein FlgB [K02387]
  flgC (METDI0598): flagellar biosynthesis; cell-proximal portion of basal-body rod [K02388]
  flgC (METDI3340): flagellar basal-body rod protein flgC [K02388]
  flgD (METDI0669): FlgD (BASAL-BODY ROD MODIFICATION PROTEIN)/hook formation protein [K02389]
  METDI5089: putative flagellar basal-body rod modification protein (Synonyms : FlgD flaV, fla FIV, fla FVI) [K02389]
  flgE (METDI0664): flagellar hook protein FlgE [K02390]
  flgE (METDI1096): putative Flagellar hook protein flgE [K02390]
  flgF (METDI0662): Flagellar basal-body rod protein flgF [K02391]
  flgF (METDI3824): flagellar basal-body rod protein flgF [K02391]
  flgG (METDI0600): flagellar biosynthesis; cell-distal portion of basal-body rod [K02392]
  flgG (METDI3823): flagellar biosynthesis; cell-distal portion of basal-body rod [K02392]
  flgH (METDI0604): flagellar L-ring protein FlgH [K02393]
  flgH (METDI3821): Flagellar L-ring protein precursor (Basal body L-ring protein) [K02393]
  flgI (METDI0602): flagella basal body P-ring protein [K02394]
  flgI (METDI3817): flagella basal body protein [K02394]
  METDI0674: conserved hypothetical protein [K02395]
  conserved hypothetical protein (METDI3818): putative exported protein [K02395]
  flgK (METDI0665): FlgK protein [K02396]
  flgK (METDI1097): putative flagellar hook-associated protein 1 FlgK [K02396]
  flgL (METDI0666): FlgL protein [K02397]
  METDI1098: conserved hypothetical protein [K02397]
  putative flagellin (flaA-like (METDI0657): flaB-like) [K02406]
  conserved hypothetical protein (METDI1832): putative Flagellin C-terminal domain [K02406]
  conserved hypothetical protein (METDI1833): putative Flagellin C-terminal domain [K02406]
  motA (METDI0623): Chemotaxis protein MotA (Motility protein A) [K02556]
  METDI5887: putative chemotaxis protein (flagellar motor component) [K02556]
  motB (METDI0610): Chemotaxis protein MotB [K02557]
  METDI5888: putative chemotaxis protein MotB [K02557]
  motC (METDI0611): chemotaxis protein MotC [K10564]
  METDI0612: conserved hypothetical protein [K10565]
  rpoD (METDI0589): sigma D (sigma 70) factor of RNA polymerase [K03086]
  rpoN (METDI3229): sigma N (sigma 54) factor of RNA polymerase [K03092]
  flbD (METDI5083): two-component flagellar sigma-54 dependent transcriptional regulator, Fis family [K10943]
